FoxO signaling pathway - Varroa destructor (honeybee mite)
KEGG pathway vde04068
Organism: Varroa destructor (honeybee mite) (Eukaryotes > Animals > other Arthropods > Chelicerates)
Genes are placed on KEGG's reference pathway by orthology. The organism may not use every step.
Class: Environmental Information Processing > Signal transduction

Interactions and regulation (reference wiring, genes placed by orthology)
  111249885 [TGFB2] activates babo.
  babo activates Smox.
  ADP activates 111248898 [STK11].
  111248898 [STK11] activates AMPKalpha/alc/111252871 [PRKAG] and foxo by phosphorylation.
  AMPKalpha/alc/111252871 [PRKAG] activates foxo by phosphorylation.
  AMP activates 111248898 [STK11].
  111243399 [SMAD4]/111247107 [SMAD4] activates Smox.
  bsk/111243077 [JNK] activates foxo by phosphorylation.
  nmo inhibits foxo by phosphorylation.
  111250144 [INS] activates 111253591 [INSR].
  111253591 [INSR] activates chico.
  chico activates Pi3K92E/111248584 [PIK3R1_2_3].
  Pi3K92E/111248584 [PIK3R1_2_3] activates Phosphatidylinositol-3,4,5-trisphosphate.
  Phosphatidylinositol-3,4,5-trisphosphate activates Pdk1.
  Pdk1 activates 111250664 [IKBKB], Akt and 111245413 [SGK3] by phosphorylation.
  111245413 [SGK3] inhibits foxo by phosphorylation.
  Akt activates 111250664 [IKBKB] by phosphorylation.
  Akt inhibits foxo by phosphorylation.
  111250664 [IKBKB] inhibits foxo by phosphorylation.
  111250664 [IKBKB] inhibits 111245665 [PTEN].
  111245665 [PTEN] inhibits Phosphatidylinositol-3,4,5-trisphosphate by dephosphorylation.
  111243708 [HOMER]/111244071 [HOMER] indirectly activates Pi3K92E/111248584 [PIK3R1_2_3].
  dco activates foxo by phosphorylation.
  p38b activates foxo by phosphorylation.
  111245334 [CDK2] inhibits foxo by phosphorylation.
  Usp7 inhibits foxo.
  foxo induces expression of 111246002 [CCNB2]/111245754 [CCNB3]/111249410 [CCNB3], 111249597 [CCND2], polo/111249353 [PLK2]/111252403 [PLK4], BNIP3, Atg12, 111253864 [GABARAP], 111250508 [katE], Sod2, tefu, 111251341 [pckA], G6P and 111249211 [KLF2].
  Egfr activates drk.
  drk activates 111243420 [SOS].
  111243420 [SOS] activates Ras85D.
  Ras85D activates Raf.
  Raf activates 111248407 [MAP2K1]/111249660 [MAP2K1] by phosphorylation.
  111248407 [MAP2K1]/111249660 [MAP2K1] activates rl by phosphorylation.
  rl inhibits foxo by phosphorylation.

Genes
  111249885: transforming growth factor beta-2-like isoform X1 [K13376]
  babo (111250663): TGF-beta receptor type-1-like isoform X1 [K04674; EC 2.7.11.30]
  111243399: mothers against decapentaplegic homolog 4-like [K04501]
  111247107: mothers against decapentaplegic homolog 4-like isoform X1 [K04501]
  Smox (111246817): mothers against decapentaplegic homolog 3-like [K23605]
  111248898: serine/threonine-protein kinase stk11-like [K07298; EC 2.7.11.1]
  AMPKalpha (111244523): 5'-AMP-activated protein kinase catalytic subunit alpha-2-like isoform X1 [K07198; EC 2.7.11.31]
  alc (111251715): 5'-AMP-activated protein kinase subunit beta-1-like [K07199]
  111252871: uncharacterized protein LOC111252871 isoform X1 [K07200]
  nmo (111253766): LOW QUALITY PROTEIN: serine/threonine-protein kinase NLK2-like [K04468; EC 2.7.11.24]
  Skp2 (111249843): S-phase kinase-associated protein 2-like [K03875]
  111247668: E3 ubiquitin-protein ligase Mdm2-like isoform X1 [K06643; EC 2.3.2.27]
  111243398: CREB-binding protein-like [K04498; EC 2.3.1.48]
  Sirt1 (111250512): NAD-dependent protein deacetylase sirtuin-1-like [K11411; EC 2.3.1.286]
  Usp7 (111248218): ubiquitin carboxyl-terminal hydrolase 7-like [K11838; EC 3.4.19.12]
  bsk (111244092): stress-activated protein kinase JNK-like isoform X1 [K04440; EC 2.7.11.24]
  111243077: stress-activated protein kinase JNK-like isoform X1 [K04440; EC 2.7.11.24]
  111250144: uncharacterized protein LOC111250144 [K04526]
  111253591: insulin-like growth factor 1 receptor isoform X1 [K04527; EC 2.7.10.1]
  chico (111246385): insulin receptor substrate 1-like isoform X1 [K16172]
  Pi3K92E (111250726): phosphatidylinositol 4,5-bisphosphate 3-kinase catalytic subunit alpha isoform-like [K00922; EC 2.7.1.153]
  111248584: phosphatidylinositol 3-kinase regulatory subunit alpha-like isoform X1 [K02649]
  Pdk1 (111245450): 3-phosphoinositide-dependent protein kinase 1-like [K06276; EC 2.7.11.1]
  111250664: inhibitor of nuclear factor kappa-B kinase subunit beta-like [K07209; EC 2.7.11.10]
  111245665: phosphatidylinositol 3,4,5-trisphosphate 3-phosphatase and dual-specificity protein phosphatase PTEN-like [K01110; EC 3.1.3.16, 3.1.3.48, 3.1.3.67]
  Akt (111250412): RAC-beta serine/threonine-protein kinase-like isoform X1 [K04456; EC 2.7.11.1]
  111245413: serine/threonine-protein kinase Sgk2-like isoform X1 [K13304; EC 2.7.11.1]
  foxo (111243810): forkhead box protein O-like [K09408]
  111243708: homer protein homolog 2-like isoform X1 [K15010]
  111244071: homer protein homolog 1-like isoform X1 [K15010]
  dco (111250033): casein kinase I-like [K08960; EC 2.7.11.1]
  Egfr (111252123): epidermal growth factor receptor-like [K04361; EC 2.7.10.1]
  drk (111251671): protein enhancer of sevenless 2B isoform X1 [K04364]
  111243420: son of sevenless homolog 1-like [K03099]
  Ras85D (111248587): ras-like protein isoform X1 [K07827]
  Raf (111246332): serine/threonine-protein kinase B-raf-like isoform X1 [K04365; EC 2.7.11.1]
  111248407: dual specificity mitogen-activated protein kinase kinase 1-like isoform X1 [K04368; EC 2.7.12.2]
  111249660: dual specificity mitogen-activated protein kinase kinase 1-like isoform X1 [K04368; EC 2.7.12.2]
  rl (111252478): mitogen-activated protein kinase 1-like isoform X1 [K04371; EC 2.7.11.24]
  p38b (111249745): mitogen-activated protein kinase 14-like isoform X1 [K04441; EC 2.7.11.24]
  111245334: cyclin-dependent kinase 2-like isoform X1 [K02206; EC 2.7.11.22]
  111250142: fork head domain transcription factor slp2-like [K09385]
  111246002: uncharacterized protein LOC111246002 [K21770]
  111245754: G2/mitotic-specific cyclin-B3-like [K21771]
  111249410: G2/mitotic-specific cyclin-B3-like isoform X1 [K21771]
  111249597: G1/S-specific cyclin-D2-like [K10151]
  polo (111252413): serine/threonine-protein kinase PLK1-like isoform X1 [K06631; EC 2.7.11.21]
  111249353: serine/threonine-protein kinase PLK1-like isoform X1 [K08861; EC 2.7.11.21]
  111252403: serine/threonine-protein kinase PLK4-like [K08863; EC 2.7.11.21]
  BNIP3 (111251923): BCL2/adenovirus E1B 19 kDa protein-interacting protein 3-like isoform X1 [K15464]
  Atg12 (111250000): ubiquitin-like protein ATG12 [K08336]
  111253864: gamma-aminobutyric acid receptor-associated protein-like isoform X1 [K08341]
  111250508: catalase-like isoform X1 [K03781; EC 1.11.1.6]
  Sod2 (111247018): superoxide dismutase [Mn], mitochondrial-like [K04564; EC 1.15.1.1]
  tefu (111245313): uncharacterized protein LOC111245313 isoform X1 [K04728; EC 2.7.11.1]
  111251341: phosphoenolpyruvate carboxykinase, cytosolic [GTP]-like [K01596; EC 4.1.1.32]
  G6P (111250081): glucose-6-phosphatase 2-like isoform X1 [K01084; EC 3.1.3.9]
  111249211: Krueppel-like factor 2 [K17845]
